Protein sumoylation in Chunga burmeisteri

Class: Protein modification. Proteins placed by automatic annotation (unreviewed entries).

Other members. Genes: Nsmce2 (CHUBUR_R08494, A0A7K5GJQ2), Pias4 (CHUBUR_R14139, A0A7K5GV86), Pias1 (CHUBUR_R07292, A0A7K5H1G1), Pias2 (CHUBUR_R13403, A0A7K5H4J7), Pias3 (CHUBUR_R02918, A0A7K5H577)
